Organism: Marchantia polymorpha
Source: MapMan bin assignment (PLAZA 5.0)

Genes assigned to this bin (1):
- Mapoly0078s0021

MapMan bin: Protein homeostasis > ubiquitin-proteasome system > membrane-associated protein degradation > ER-associated protein degradation (ERAD) > substrate extraction > substrate-to-CDC48 bridging factor (PUX1)
Identifier: 19.2.4.2.2.1
Parent bin: Protein homeostasis > ubiquitin-proteasome system > membrane-associated protein degradation > ER-associated protein degradation (ERAD) > substrate extraction
